Glyma.18G224500 targets (part 2 of 2)
Glycine max, PlantRegMap

Method: promoter motif matches that lie in conserved elements or pass the FunTFBS conservation filter

Targets with a motif in a conserved element, continued:
Glyma.07G233400, Glyma.07G237100, Glyma.07G238000, Glyma.07G238800, Glyma.07G239600, Glyma.07G239700, Glyma.07G240700, Glyma.07G243300, Glyma.07G246200, Glyma.07G250400, Glyma.07G259100, Glyma.07G261500, Glyma.07G261800, Glyma.08G000800, Glyma.08G001800, Glyma.08G003000, Glyma.08G003200, Glyma.08G004100, Glyma.08G013300, Glyma.08G015900, Glyma.08G016400, Glyma.08G016900, Glyma.08G017300, Glyma.08G021400, Glyma.08G021600,
Glyma.08G023000, Glyma.08G025200, Glyma.08G026400, Glyma.08G032700, Glyma.08G033700, Glyma.08G036200, Glyma.08G039500, Glyma.08G040400, Glyma.08G040600, Glyma.08G043000, Glyma.08G048300, Glyma.08G049300, Glyma.08G049400, Glyma.08G053700, Glyma.08G054400, Glyma.08G056000, Glyma.08G056700, Glyma.08G056800, Glyma.08G061100, Glyma.08G062300, Glyma.08G069400, Glyma.08G072700, Glyma.08G086300, Glyma.08G091000, Glyma.08G092400,
Glyma.08G092600, Glyma.08G093900, Glyma.08G095000, Glyma.08G098600, Glyma.08G104800, Glyma.08G112900, Glyma.08G113000, Glyma.08G114700, Glyma.08G115100, Glyma.08G116800, Glyma.08G123400, Glyma.08G125400, Glyma.08G126500, Glyma.08G127900, Glyma.08G128300, Glyma.08G129400, Glyma.08G133400, Glyma.08G134100, Glyma.08G136500, Glyma.08G145700, Glyma.08G147100, Glyma.08G148900, Glyma.08G152700, Glyma.08G154500, Glyma.08G156800,
Glyma.08G158400, Glyma.08G160400, Glyma.08G161300, Glyma.08G162200, Glyma.08G163500, Glyma.08G164300, Glyma.08G165800, Glyma.08G165900, Glyma.08G166800, Glyma.08G168300, Glyma.08G168700, Glyma.08G170300, Glyma.08G170500, Glyma.08G171800, Glyma.08G173100, Glyma.08G173900, Glyma.08G174200, Glyma.08G174500, Glyma.08G183200, Glyma.08G184000, Glyma.08G184700, Glyma.08G185100, Glyma.08G188000, Glyma.08G189100, Glyma.08G190400,
Glyma.08G192300, Glyma.08G193200, Glyma.08G200800, Glyma.08G201400, Glyma.08G201700, Glyma.08G203400, Glyma.08G205700, Glyma.08G206100, Glyma.08G206300, Glyma.08G209000, Glyma.08G211900, Glyma.08G214600, Glyma.08G223100, Glyma.08G232900, Glyma.08G236600, Glyma.08G238300, Glyma.08G242100, Glyma.08G248200, Glyma.08G255900, Glyma.08G256200, Glyma.08G256300, Glyma.08G257600, Glyma.08G258100, Glyma.08G258400, Glyma.08G258500,
Glyma.08G266400, Glyma.08G268000, Glyma.08G269200, Glyma.08G274200, Glyma.08G279300, Glyma.08G280200, Glyma.08G286600, Glyma.08G288200, Glyma.08G289300, Glyma.08G298400, Glyma.08G298700, Glyma.08G298900, Glyma.08G301100, Glyma.08G308600, Glyma.08G309400, Glyma.08G310300, Glyma.08G314300, Glyma.08G319600, Glyma.08G324000, Glyma.08G329500, Glyma.08G329800, Glyma.08G330400, Glyma.08G331100, Glyma.08G331500, Glyma.08G332200,
Glyma.08G335500, Glyma.08G336000, Glyma.08G336300, Glyma.08G336500, Glyma.08G340000, Glyma.08G340700, Glyma.08G342600, Glyma.08G344100, Glyma.08G347600, Glyma.08G358100, Glyma.08G362700, Glyma.08G367700, Glyma.09G005800, Glyma.09G006900, Glyma.09G007000, Glyma.09G009000, Glyma.09G010800, Glyma.09G011300, Glyma.09G013300, Glyma.09G014600, Glyma.09G015400, Glyma.09G015800, Glyma.09G015900, Glyma.09G016500, Glyma.09G023200,
Glyma.09G025700, Glyma.09G030300, Glyma.09G030500, Glyma.09G030700, Glyma.09G031100, Glyma.09G032400, Glyma.09G034300, Glyma.09G039200, Glyma.09G041000, Glyma.09G042800, Glyma.09G044200, Glyma.09G046300, Glyma.09G052100, Glyma.09G063200, Glyma.09G067300, Glyma.09G067900, Glyma.09G069000, Glyma.09G070000, Glyma.09G071600, Glyma.09G073500, Glyma.09G079700, Glyma.09G080900, Glyma.09G083700, Glyma.09G083800, Glyma.09G084000,
Glyma.09G084400, Glyma.09G088300, Glyma.09G089500, Glyma.09G093700, Glyma.09G096000, Glyma.09G100300, Glyma.09G102500, Glyma.09G108500, Glyma.09G108900, Glyma.09G109500, Glyma.09G110100, Glyma.09G112100, Glyma.09G112300, Glyma.09G113500, Glyma.09G115100, Glyma.09G115900, Glyma.09G116400, Glyma.09G123200, Glyma.09G125000, Glyma.09G125100, Glyma.09G125300, Glyma.09G125600, Glyma.09G126400, Glyma.09G129800, Glyma.09G133600,
Glyma.09G134100, Glyma.09G135400, Glyma.09G136800, Glyma.09G139500, Glyma.09G143900, Glyma.09G145400, Glyma.09G146800, Glyma.09G148100, Glyma.09G148700, Glyma.09G149100, Glyma.09G149700, Glyma.09G151600, Glyma.09G161900, Glyma.09G165800, Glyma.09G168000, Glyma.09G168800, Glyma.09G169500, Glyma.09G170200, Glyma.09G172100, Glyma.09G174100, Glyma.09G178200, Glyma.09G179500, Glyma.09G180100, Glyma.09G182500, Glyma.09G184400,
Glyma.09G188600, Glyma.09G191200, Glyma.09G191900, Glyma.09G193400, Glyma.09G195900, Glyma.09G201000, Glyma.09G205100, Glyma.09G205600, Glyma.09G206000, Glyma.09G207300, Glyma.09G207400, Glyma.09G210500, Glyma.09G212700, Glyma.09G212800, Glyma.09G216600, Glyma.09G218300, Glyma.09G218600, Glyma.09G218700, Glyma.09G225300, Glyma.09G232100, Glyma.09G238600, Glyma.09G242200, Glyma.09G250400, Glyma.09G255400, Glyma.09G258500,
Glyma.09G266300, Glyma.09G267100, Glyma.09G271500, Glyma.09G271700, Glyma.09G274600, Glyma.09G275100, Glyma.09G282400, Glyma.09G282800, Glyma.10G001100, Glyma.10G003300, Glyma.10G008700, Glyma.10G009700, Glyma.10G009900, Glyma.10G011400, Glyma.10G011800, Glyma.10G014700, Glyma.10G018200, Glyma.10G018300, Glyma.10G020600, Glyma.10G027000, Glyma.10G028400, Glyma.10G029000, Glyma.10G029100, Glyma.10G029700, Glyma.10G032900,
Glyma.10G034200, Glyma.10G035000, Glyma.10G036800, Glyma.10G037600, Glyma.10G038200, Glyma.10G039600, Glyma.10G040700, Glyma.10G041700, Glyma.10G043900, Glyma.10G046100, Glyma.10G048700, Glyma.10G053000, Glyma.10G054500, Glyma.10G055000, Glyma.10G058200, Glyma.10G063800, Glyma.10G066800, Glyma.10G067200, Glyma.10G069700, Glyma.10G070900, Glyma.10G076100, Glyma.10G077800, Glyma.10G077900, Glyma.10G078200, Glyma.10G079000,
Glyma.10G081500, Glyma.10G083500, Glyma.10G097800, Glyma.10G098500, Glyma.10G098600, Glyma.10G100400, Glyma.10G103700, Glyma.10G107600, Glyma.10G112600, Glyma.10G112700, Glyma.10G113100, Glyma.10G117900, Glyma.10G123100, Glyma.10G123200, Glyma.10G124400, Glyma.10G124500, Glyma.10G125000, Glyma.10G125300, Glyma.10G126900, Glyma.10G135400, Glyma.10G136100, Glyma.10G136400, Glyma.10G149200, Glyma.10G150000, Glyma.10G153200,
Glyma.10G156400, Glyma.10G156900, Glyma.10G159200, Glyma.10G161200, Glyma.10G161400, Glyma.10G163500, Glyma.10G164100, Glyma.10G164300, Glyma.10G164900, Glyma.10G165000, Glyma.10G165900, Glyma.10G169200, Glyma.10G170800, Glyma.10G174900, Glyma.10G180800, Glyma.10G184800, Glyma.10G188500, Glyma.10G192400, Glyma.10G194500, Glyma.10G196300, Glyma.10G198300, Glyma.10G204200, Glyma.10G205300, Glyma.10G206300, Glyma.10G206500,
Glyma.10G206600, Glyma.10G210400, Glyma.10G211800, Glyma.10G213500, Glyma.10G215000, Glyma.10G216400, Glyma.10G217100, Glyma.10G217300, Glyma.10G221100, Glyma.10G221200, Glyma.10G225300, Glyma.10G228900, Glyma.10G229200, Glyma.10G232800, Glyma.10G235500, Glyma.10G244000, Glyma.10G246000, Glyma.10G248400, Glyma.10G248600, Glyma.10G256900, Glyma.10G258800, Glyma.10G258900, Glyma.10G260100, Glyma.10G261600, Glyma.10G262100,
Glyma.10G262200, Glyma.10G263700, Glyma.10G268200, Glyma.10G272700, Glyma.10G273500, Glyma.10G273800, Glyma.10G275900, Glyma.10G277800, Glyma.10G280000, Glyma.10G281000, Glyma.10G281800, Glyma.10G282500, Glyma.10G283000, Glyma.10G288500, Glyma.10G290000, Glyma.10G290700, Glyma.10G292300, Glyma.10G293200, Glyma.11G001700, Glyma.11G001800, Glyma.11G006300, Glyma.11G010000, Glyma.11G010100, Glyma.11G010700, Glyma.11G012700,
Glyma.11G015600, Glyma.11G016100, Glyma.11G016600, Glyma.11G018900, Glyma.11G021600, Glyma.11G022100, Glyma.11G028600, Glyma.11G036100, Glyma.11G037900, Glyma.11G039400, Glyma.11G040600, Glyma.11G044100, Glyma.11G045900, Glyma.11G047400, Glyma.11G047700, Glyma.11G049600, Glyma.11G053200, Glyma.11G053800, Glyma.11G055800, Glyma.11G056300, Glyma.11G057400, Glyma.11G057900, Glyma.11G058700, Glyma.11G059100, Glyma.11G064100,
Glyma.11G064300, Glyma.11G066700, Glyma.11G066800, Glyma.11G068200, Glyma.11G071000, Glyma.11G072900, Glyma.11G073300, Glyma.11G074900, Glyma.11G075400, Glyma.11G076100, Glyma.11G076400, Glyma.11G076500, Glyma.11G077500, Glyma.11G077800, Glyma.11G079500, Glyma.11G082000, Glyma.11G082200, Glyma.11G085100, Glyma.11G089500, Glyma.11G090100, Glyma.11G093900, Glyma.11G096700, Glyma.11G100800, Glyma.11G109100, Glyma.11G110100,
Glyma.11G113400, Glyma.11G114900, Glyma.11G127400, Glyma.11G130000, Glyma.11G130700, Glyma.11G140100, Glyma.11G140200, Glyma.11G140400, Glyma.11G140600, Glyma.11G141400, Glyma.11G142700, Glyma.11G145200, Glyma.11G159000, Glyma.11G160000, Glyma.11G162300, Glyma.11G162800, Glyma.11G172800, Glyma.11G174100, Glyma.11G174300, Glyma.11G174400, Glyma.11G175800, Glyma.11G176500, Glyma.11G178700, Glyma.11G179000, Glyma.11G180100,
Glyma.11G181500, Glyma.11G183700, Glyma.11G184500, Glyma.11G186700, Glyma.11G197100, Glyma.11G197900, Glyma.11G201900, Glyma.11G202500, Glyma.11G203700, Glyma.11G204200, Glyma.11G207100, Glyma.11G208600, Glyma.11G208800, Glyma.11G209000, Glyma.11G209400, Glyma.11G212300, Glyma.11G212400, Glyma.11G212500, Glyma.11G212700, Glyma.11G213400, Glyma.11G216200, Glyma.11G222600, Glyma.11G229700, Glyma.11G230200, Glyma.11G232600,
Glyma.11G235100, Glyma.11G237700, Glyma.11G239600, Glyma.11G242900, Glyma.11G244200, Glyma.11G245000, Glyma.11G247100, Glyma.11G247200, Glyma.11G247600, Glyma.11G248500, Glyma.11G249900, Glyma.11G253100, Glyma.11G253200, Glyma.11G254500, Glyma.11G255500, Glyma.11G255700, Glyma.11G256500, Glyma.12G002600, Glyma.12G002800, Glyma.12G003300, Glyma.12G004400, Glyma.12G005900, Glyma.12G006300, Glyma.12G010300, Glyma.12G011600,
Glyma.12G016700, Glyma.12G016800, Glyma.12G016900, Glyma.12G024600, Glyma.12G026500, Glyma.12G038300, Glyma.12G038600, Glyma.12G038800, Glyma.12G040700, Glyma.12G043300, Glyma.12G043900, Glyma.12G059800, Glyma.12G063900, Glyma.12G069000, Glyma.12G070300, Glyma.12G071700, Glyma.12G072400, Glyma.12G072900, Glyma.12G074000, Glyma.12G074200, Glyma.12G075300, Glyma.12G087800, Glyma.12G088700, Glyma.12G093800, Glyma.12G094600,
Glyma.12G099200, Glyma.12G112600, Glyma.12G114600, Glyma.12G115200, Glyma.12G121000, Glyma.12G133100, Glyma.12G133900, Glyma.12G136000, Glyma.12G137800, Glyma.12G140100, Glyma.12G154800, Glyma.12G155200, Glyma.12G155600, Glyma.12G160800, Glyma.12G162300, Glyma.12G163400, Glyma.12G164100, Glyma.12G165100, Glyma.12G169700, Glyma.12G170100, Glyma.12G171000, Glyma.12G171200, Glyma.12G171600, Glyma.12G172200, Glyma.12G173100,
Glyma.12G174400, Glyma.12G177200, Glyma.12G177800, Glyma.12G179000, Glyma.12G179300, Glyma.12G180600, Glyma.12G182900, Glyma.12G183000, Glyma.12G184500, Glyma.12G188600, Glyma.12G188700, Glyma.12G190500, Glyma.12G192300, Glyma.12G193600, Glyma.12G194400, Glyma.12G194800, Glyma.12G196800, Glyma.12G202200, Glyma.12G203000, Glyma.12G203600, Glyma.12G204900, Glyma.12G206900, Glyma.12G207000, Glyma.12G207100, Glyma.12G208000,
Glyma.12G208300, Glyma.12G210400, Glyma.12G211800, Glyma.12G212000, Glyma.12G213200, Glyma.12G214700, Glyma.12G215000, Glyma.12G218500, Glyma.12G218600, Glyma.12G219500, Glyma.12G223800, Glyma.12G224500, Glyma.12G226200, Glyma.12G227700, Glyma.12G228300, Glyma.12G228800, Glyma.12G229200, Glyma.12G233900, Glyma.13G000600, Glyma.13G000900, Glyma.13G001300, Glyma.13G005900, Glyma.13G007500, Glyma.13G026700, Glyma.13G027600,
Glyma.13G028900, Glyma.13G036800, Glyma.13G041000, Glyma.13G044600, Glyma.13G045200, Glyma.13G047100, Glyma.13G050400, Glyma.13G051800, Glyma.13G057000, Glyma.13G058100, Glyma.13G058900, Glyma.13G061200, Glyma.13G062000, Glyma.13G063100, Glyma.13G063800, Glyma.13G068700, Glyma.13G071400, Glyma.13G078400, Glyma.13G081800, Glyma.13G083400, Glyma.13G086700, Glyma.13G089800, Glyma.13G090000, Glyma.13G091800, Glyma.13G092100,
Glyma.13G092700, Glyma.13G094400, Glyma.13G094800, Glyma.13G096900, Glyma.13G097000, Glyma.13G098200, Glyma.13G098400, Glyma.13G100600, Glyma.13G101300, Glyma.13G101800, Glyma.13G102600, Glyma.13G103000, Glyma.13G105900, Glyma.13G107400, Glyma.13G108500, Glyma.13G108600, Glyma.13G109100, Glyma.13G109500, Glyma.13G115700, Glyma.13G121300, Glyma.13G125500, Glyma.13G125900, Glyma.13G127000, Glyma.13G133000, Glyma.13G140300,
Glyma.13G142400, Glyma.13G147300, Glyma.13G147800, Glyma.13G150700, Glyma.13G153000, Glyma.13G155600, Glyma.13G157000, Glyma.13G157200, Glyma.13G158800, Glyma.13G160400, Glyma.13G160700, Glyma.13G164800, Glyma.13G165300, Glyma.13G166200, Glyma.13G167700, Glyma.13G170000, Glyma.13G170300, Glyma.13G171200, Glyma.13G172000, Glyma.13G177500, Glyma.13G182700, Glyma.13G183800, Glyma.13G188800, Glyma.13G190300, Glyma.13G191000,
Glyma.13G191200, Glyma.13G193700, Glyma.13G196000, Glyma.13G196300, Glyma.13G196700, Glyma.13G199300, Glyma.13G199500, Glyma.13G205600, Glyma.13G207100, Glyma.13G210900, Glyma.13G211300, Glyma.13G214400, Glyma.13G214500, Glyma.13G215000, Glyma.13G215600, Glyma.13G219200, Glyma.13G221300, Glyma.13G225900, Glyma.13G228100, Glyma.13G228600, Glyma.13G229600, Glyma.13G229700, Glyma.13G233300, Glyma.13G235100, Glyma.13G239600,
Glyma.13G243600, Glyma.13G243700, Glyma.13G243900, Glyma.13G244000, Glyma.13G244300, Glyma.13G245900, Glyma.13G246900, Glyma.13G247200, Glyma.13G252200, Glyma.13G256000, Glyma.13G256700, Glyma.13G258300, Glyma.13G258400, Glyma.13G259100, Glyma.13G259700, Glyma.13G263600, Glyma.13G264800, Glyma.13G270300, Glyma.13G270600, Glyma.13G270800, Glyma.13G270900, Glyma.13G271300, Glyma.13G271700, Glyma.13G274800, Glyma.13G275200,
Glyma.13G278500, Glyma.13G281800, Glyma.13G285600, Glyma.13G286600, Glyma.13G286700, Glyma.13G286900, Glyma.13G288000, Glyma.13G288600, Glyma.13G290000, Glyma.13G290900, Glyma.13G291900, Glyma.13G292100, Glyma.13G293200, Glyma.13G293300, Glyma.13G294000, Glyma.13G294100, Glyma.13G294200, Glyma.13G295400, Glyma.13G298000, Glyma.13G299000, Glyma.13G301800, Glyma.13G305100, Glyma.13G308200, Glyma.13G308300, Glyma.13G308900,
Glyma.13G309200, Glyma.13G309500, Glyma.13G309600, Glyma.13G313000, Glyma.13G315900, Glyma.13G316000, Glyma.13G316700, Glyma.13G316900, Glyma.13G320200, Glyma.13G321300, Glyma.13G321900, Glyma.13G322900, Glyma.13G323100, Glyma.13G323500, Glyma.13G326100, Glyma.13G327200, Glyma.13G327600, Glyma.13G327800, Glyma.13G327900, Glyma.13G328500, Glyma.13G336200, Glyma.13G339000, Glyma.13G339500, Glyma.13G339900, Glyma.13G343200,
Glyma.13G343500, Glyma.13G347000, Glyma.13G351500, Glyma.13G354100, Glyma.13G355700, Glyma.13G356800, Glyma.13G358500, Glyma.13G359900, Glyma.13G360100, Glyma.13G360200, Glyma.13G360500, Glyma.13G362200, Glyma.13G366900, Glyma.13G367000, Glyma.14G000800, Glyma.14G002300, Glyma.14G004000, Glyma.14G004100, Glyma.14G005100, Glyma.14G006400, Glyma.14G007100, Glyma.14G007800, Glyma.14G008000, Glyma.14G009600, Glyma.14G012100,
Glyma.14G013400, Glyma.14G013700, Glyma.14G015800, Glyma.14G015900, Glyma.14G016100, Glyma.14G016300, Glyma.14G017800, Glyma.14G018000, Glyma.14G020000, Glyma.14G020100, Glyma.14G023300, Glyma.14G025000, Glyma.14G035400, Glyma.14G035500, Glyma.14G039000, Glyma.14G039700, Glyma.14G040400, Glyma.14G041200, Glyma.14G044500, Glyma.14G045200, Glyma.14G058900, Glyma.14G059000, Glyma.14G062000, Glyma.14G065000, Glyma.14G066900,
Glyma.14G067500, Glyma.14G070900, Glyma.14G079900, Glyma.14G080600, Glyma.14G085500, Glyma.14G085600, Glyma.14G090400, Glyma.14G092200, Glyma.14G094500, Glyma.14G096200, Glyma.14G098000, Glyma.14G102400, Glyma.14G102800, Glyma.14G103700, Glyma.14G106900, Glyma.14G108100, Glyma.14G108200, Glyma.14G111900, Glyma.14G112400, Glyma.14G112600, Glyma.14G116600, Glyma.14G119300, Glyma.14G122400, Glyma.14G129700, Glyma.14G130400,
Glyma.14G132200, Glyma.14G133400, Glyma.14G134600, Glyma.14G136300, Glyma.14G141200, Glyma.14G145700, Glyma.14G148000, Glyma.14G151500, Glyma.14G160700, Glyma.14G162900, Glyma.14G163700, Glyma.14G166100, Glyma.14G167100, Glyma.14G170400, Glyma.14G171800, Glyma.14G172800, Glyma.14G173700, Glyma.14G173800, Glyma.14G174200, Glyma.14G174400, Glyma.14G174500, Glyma.14G174900, Glyma.14G176300, Glyma.14G179400, Glyma.14G180300,
Glyma.14G183100, Glyma.14G183800, Glyma.14G185100, Glyma.14G186300, Glyma.14G188500, Glyma.14G194100, Glyma.14G201300, Glyma.14G205400, Glyma.14G208500, Glyma.14G210000, Glyma.14G211900, Glyma.14G212400, Glyma.14G219900, Glyma.14G220400, Glyma.14G222300, Glyma.14G224200, Glyma.15G001100, Glyma.15G007800, Glyma.15G011000, Glyma.15G012500, Glyma.15G013500, Glyma.15G014100, Glyma.15G020200, Glyma.15G020400, Glyma.15G022500,
Glyma.15G023200, Glyma.15G023700, Glyma.15G025600, Glyma.15G027500, Glyma.15G033600, Glyma.15G034500, Glyma.15G039300, Glyma.15G041000, Glyma.15G044500, Glyma.15G044800, Glyma.15G046300, Glyma.15G049500, Glyma.15G056600, Glyma.15G059600, Glyma.15G061200, Glyma.15G063900, Glyma.15G067900, Glyma.15G069200, Glyma.15G069700, Glyma.15G071700, Glyma.15G073400, Glyma.15G074200, Glyma.15G078800, Glyma.15G082100, Glyma.15G082800,
Glyma.15G082900, Glyma.15G084500, Glyma.15G086200, Glyma.15G088600, Glyma.15G091000, Glyma.15G091300, Glyma.15G093300, Glyma.15G098100, Glyma.15G098700, Glyma.15G104600, Glyma.15G105700, Glyma.15G106300, Glyma.15G106900, Glyma.15G110400, Glyma.15G111900, Glyma.15G112000, Glyma.15G113400, Glyma.15G113700, Glyma.15G120300, Glyma.15G123500, Glyma.15G128300, Glyma.15G129300, Glyma.15G129700, Glyma.15G131900, Glyma.15G142000,
Glyma.15G143000, Glyma.15G144100, Glyma.15G147200, Glyma.15G150500, Glyma.15G158600, Glyma.15G162800, Glyma.15G162900, Glyma.15G164000, Glyma.15G166300, Glyma.15G169500, Glyma.15G173800, Glyma.15G176300, Glyma.15G189000, Glyma.15G205800, Glyma.15G207700, Glyma.15G209800, Glyma.15G211100, Glyma.15G212400, Glyma.15G213500, Glyma.15G223200, Glyma.15G225100, Glyma.15G226000, Glyma.15G232000, Glyma.15G233900, Glyma.15G234300,
Glyma.15G238400, Glyma.15G240700, Glyma.15G242800, Glyma.15G244100, Glyma.15G244800, Glyma.15G245200, Glyma.15G245500, Glyma.15G245800, Glyma.15G248900, Glyma.15G249000, Glyma.15G249900, Glyma.15G250100, Glyma.15G252400, Glyma.15G253300, Glyma.15G253700, Glyma.15G255100, Glyma.15G255200, Glyma.15G256600, Glyma.15G258500, Glyma.15G260000, Glyma.15G261200, Glyma.15G261600, Glyma.15G263000, Glyma.15G263700, Glyma.15G265100,
Glyma.15G265400, Glyma.15G266300, Glyma.15G268100, Glyma.15G273400, Glyma.15G274000, Glyma.15G275500, Glyma.16G002100, Glyma.16G005600, Glyma.16G006600, Glyma.16G009400, Glyma.16G011600, Glyma.16G016900, Glyma.16G017000, Glyma.16G017900, Glyma.16G019400, Glyma.16G019500, Glyma.16G020600, Glyma.16G020900, Glyma.16G025100, Glyma.16G025800, Glyma.16G025900, Glyma.16G027500, Glyma.16G027800, Glyma.16G028700, Glyma.16G030200,
Glyma.16G031900, Glyma.16G034500, Glyma.16G035000, Glyma.16G037000, Glyma.16G038100, Glyma.16G038800, Glyma.16G047100, Glyma.16G051600, Glyma.16G052300, Glyma.16G053800, Glyma.16G053900, Glyma.16G054500, Glyma.16G056500, Glyma.16G056600, Glyma.16G057800, Glyma.16G067900, Glyma.16G068500, Glyma.16G075400, Glyma.16G076000, Glyma.16G077100, Glyma.16G078400, Glyma.16G079300, Glyma.16G082500, Glyma.16G084600, Glyma.16G086100,
Glyma.16G088700, Glyma.16G095100, Glyma.16G096100, Glyma.16G102200, Glyma.16G105000, Glyma.16G106900, Glyma.16G107400, Glyma.16G109900, Glyma.16G110400, Glyma.16G117800, Glyma.16G120000, Glyma.16G121900, Glyma.16G124400, Glyma.16G129200, Glyma.16G133900, Glyma.16G134500, Glyma.16G142600, Glyma.16G144500, Glyma.16G146100, Glyma.16G147800, Glyma.16G153800, Glyma.16G157700, Glyma.16G164800, Glyma.16G166300, Glyma.16G166500,
Glyma.16G167400, Glyma.16G177500, Glyma.16G177600, Glyma.16G179700, Glyma.16G183000, Glyma.16G183200, Glyma.16G185300, Glyma.16G186900, Glyma.16G187000, Glyma.16G189200, Glyma.16G200800, Glyma.16G201100, Glyma.16G204400, Glyma.16G206900, Glyma.16G210300, Glyma.16G211100, Glyma.16G215700, Glyma.16G217400, Glyma.16G217800, Glyma.17G000500, Glyma.17G000800, Glyma.17G001200, Glyma.17G002800, Glyma.17G007400, Glyma.17G007900,
Glyma.17G008600, Glyma.17G010300, Glyma.17G011500, Glyma.17G012000, Glyma.17G015100, Glyma.17G020100, Glyma.17G020600, Glyma.17G022100, Glyma.17G022800, Glyma.17G023200, Glyma.17G025800, Glyma.17G026800, Glyma.17G029200, Glyma.17G030000, Glyma.17G032400, Glyma.17G035900, Glyma.17G036800, Glyma.17G039500, Glyma.17G039600, Glyma.17G044700, Glyma.17G045100, Glyma.17G050200, Glyma.17G050500, Glyma.17G050800, Glyma.17G056500,
Glyma.17G059400, Glyma.17G061500, Glyma.17G062600, Glyma.17G063600, Glyma.17G063900, Glyma.17G065800, Glyma.17G067700, Glyma.17G068700, Glyma.17G072000, Glyma.17G073100, Glyma.17G073800, Glyma.17G074300, Glyma.17G076400, Glyma.17G081900, Glyma.17G082000, Glyma.17G082100, Glyma.17G082200, Glyma.17G083200, Glyma.17G085200, Glyma.17G089800, Glyma.17G090700, Glyma.17G094000, Glyma.17G094200, Glyma.17G099000, Glyma.17G099200,
Glyma.17G101100, Glyma.17G104400, Glyma.17G105800, Glyma.17G106300, Glyma.17G108500, Glyma.17G109600, Glyma.17G110800, Glyma.17G112500, Glyma.17G113600, Glyma.17G119600, Glyma.17G120300, Glyma.17G123500, Glyma.17G125200, Glyma.17G126000, Glyma.17G129200, Glyma.17G132100, Glyma.17G135600, Glyma.17G136300, Glyma.17G136700, Glyma.17G138100, Glyma.17G138200, Glyma.17G138700, Glyma.17G139300, Glyma.17G140100, Glyma.17G149200,
Glyma.17G149300, Glyma.17G150000, Glyma.17G150300, Glyma.17G153200, Glyma.17G153800, Glyma.17G158100, Glyma.17G158900, Glyma.17G159700, Glyma.17G161700, Glyma.17G161800, Glyma.17G162500, Glyma.17G163400, Glyma.17G167600, Glyma.17G169400, Glyma.17G172600, Glyma.17G176400, Glyma.17G176500, Glyma.17G176600, Glyma.17G177100, Glyma.17G178800, Glyma.17G179600, Glyma.17G179900, Glyma.17G185800, Glyma.17G189400, Glyma.17G192800,
Glyma.17G195900, Glyma.17G197600, Glyma.17G198300, Glyma.17G202200, Glyma.17G202500, Glyma.17G202600, Glyma.17G208000, Glyma.17G208100, Glyma.17G209700, Glyma.17G210200, Glyma.17G211100, Glyma.17G215500, Glyma.17G217400, Glyma.17G222600, Glyma.17G225200, Glyma.17G226700, Glyma.17G229000, Glyma.17G239200, Glyma.17G239700, Glyma.17G241000, Glyma.17G245300, Glyma.17G248400, Glyma.17G253000, Glyma.17G253300, Glyma.17G255500,
Glyma.17G256500, Glyma.17G256600, Glyma.17G256900, Glyma.17G262300, Glyma.18G003700, Glyma.18G004700, Glyma.18G007000, Glyma.18G007800, Glyma.18G009000, Glyma.18G009300, Glyma.18G010000, Glyma.18G010800, Glyma.18G012100, Glyma.18G014200, Glyma.18G016900, Glyma.18G022100, Glyma.18G023500, Glyma.18G028100, Glyma.18G031700, Glyma.18G031800, Glyma.18G035000, Glyma.18G041900, Glyma.18G043000, Glyma.18G043200, Glyma.18G043800,
Glyma.18G043900, Glyma.18G044400, Glyma.18G046800, Glyma.18G047400, Glyma.18G050300, Glyma.18G051100, Glyma.18G052100, Glyma.18G052500, Glyma.18G054000, Glyma.18G054900, Glyma.18G058100, Glyma.18G062300, Glyma.18G062500, Glyma.18G063000, Glyma.18G065100, Glyma.18G065200, Glyma.18G065800, Glyma.18G066100, Glyma.18G070500, Glyma.18G071100, Glyma.18G071500, Glyma.18G076300, Glyma.18G089300, Glyma.18G089900, Glyma.18G090900,
Glyma.18G091600, Glyma.18G091900, Glyma.18G099300, Glyma.18G099900, Glyma.18G102700, Glyma.18G103900, Glyma.18G106800, Glyma.18G106900, Glyma.18G108000, Glyma.18G109600, Glyma.18G111600, Glyma.18G116800, Glyma.18G119700, Glyma.18G122100, Glyma.18G122600, Glyma.18G123500, Glyma.18G128900, Glyma.18G132600, Glyma.18G133000, Glyma.18G146700, Glyma.18G155200, Glyma.18G155400, Glyma.18G155600, Glyma.18G155700, Glyma.18G156000,
Glyma.18G156800, Glyma.18G157500, Glyma.18G158000, Glyma.18G167000, Glyma.18G173100, Glyma.18G175300, Glyma.18G176200, Glyma.18G181300, Glyma.18G181500, Glyma.18G182800, Glyma.18G186300, Glyma.18G188300, Glyma.18G190100, Glyma.18G198300, Glyma.18G198700, Glyma.18G199400, Glyma.18G199900, Glyma.18G202400, Glyma.18G202900, Glyma.18G203900, Glyma.18G213100, Glyma.18G213700, Glyma.18G214000, Glyma.18G217500, Glyma.18G217800,
Glyma.18G217900, Glyma.18G218000, Glyma.18G219100, Glyma.18G220100, Glyma.18G224400, Glyma.18G228900, Glyma.18G232200, Glyma.18G235700, Glyma.18G237800, Glyma.18G238200, Glyma.18G239300, Glyma.18G239400, Glyma.18G241400, Glyma.18G244100, Glyma.18G245900, Glyma.18G246400, Glyma.18G246700, Glyma.18G246800, Glyma.18G247200, Glyma.18G247300, Glyma.18G247800, Glyma.18G248400, Glyma.18G250400, Glyma.18G251800, Glyma.18G259300,
Glyma.18G260700, Glyma.18G261600, Glyma.18G280500, Glyma.18G280800, Glyma.18G282000, Glyma.18G282100, Glyma.18G284100, Glyma.18G284500, Glyma.18G286300, Glyma.18G289200, Glyma.18G291400, Glyma.18G302300, Glyma.19G006400, Glyma.19G007400, Glyma.19G007600, Glyma.19G013800, Glyma.19G014900, Glyma.19G016900, Glyma.19G021400, Glyma.19G023000, Glyma.19G024500, Glyma.19G026800, Glyma.19G027500, Glyma.19G032700, Glyma.19G033500,
Glyma.19G037300, Glyma.19G038900, Glyma.19G039200, Glyma.19G041200, Glyma.19G041500, Glyma.19G044400, Glyma.19G045200, Glyma.19G046000, Glyma.19G047700, Glyma.19G050700, Glyma.19G052400, Glyma.19G057600, Glyma.19G059600, Glyma.19G061600, Glyma.19G068500, Glyma.19G079900, Glyma.19G081300, Glyma.19G083400, Glyma.19G087700, Glyma.19G095300, Glyma.19G097400, Glyma.19G098000, Glyma.19G099900, Glyma.19G101200, Glyma.19G103400,
Glyma.19G107000, Glyma.19G111900, Glyma.19G112800, Glyma.19G118500, Glyma.19G121300, Glyma.19G121700, Glyma.19G122200, Glyma.19G124000, Glyma.19G126300, Glyma.19G127400, Glyma.19G130200, Glyma.19G132300, Glyma.19G136100, Glyma.19G139000, Glyma.19G140300, Glyma.19G140500, Glyma.19G141200, Glyma.19G143600, Glyma.19G148700, Glyma.19G153000, Glyma.19G154800, Glyma.19G155800, Glyma.19G156700, Glyma.19G156900, Glyma.19G159100,
Glyma.19G168700, Glyma.19G170000, Glyma.19G175400, Glyma.19G194400, Glyma.19G199100, Glyma.19G200200, Glyma.19G203500, Glyma.19G205700, Glyma.19G209000, Glyma.19G209500, Glyma.19G211200, Glyma.19G214500, Glyma.19G221300, Glyma.19G229000, Glyma.19G234000, Glyma.19G235700, Glyma.19G237600, Glyma.19G241800, Glyma.19G246600, Glyma.19G249100, Glyma.19G252900, Glyma.19G255100, Glyma.19G260400, Glyma.19G261000, Glyma.19G264200,
Glyma.20G005200, Glyma.20G005900, Glyma.20G006000, Glyma.20G012400, Glyma.20G013500, Glyma.20G014400, Glyma.20G014600, Glyma.20G015400, Glyma.20G016700, Glyma.20G017400, Glyma.20G017600, Glyma.20G018700, Glyma.20G025900, Glyma.20G026700, Glyma.20G026900, Glyma.20G027500, Glyma.20G027900, Glyma.20G033600, Glyma.20G035300, Glyma.20G043200, Glyma.20G043300, Glyma.20G043700, Glyma.20G045500, Glyma.20G051500, Glyma.20G054800,
Glyma.20G056200, Glyma.20G060400, Glyma.20G062200, Glyma.20G065400, Glyma.20G069000, Glyma.20G073000, Glyma.20G073500, Glyma.20G073600, Glyma.20G073800, Glyma.20G074100, Glyma.20G076100, Glyma.20G077300, Glyma.20G077700, Glyma.20G078200, Glyma.20G079600, Glyma.20G080900, Glyma.20G084300, Glyma.20G085800, Glyma.20G086700, Glyma.20G088200, Glyma.20G094700, Glyma.20G096000, Glyma.20G098800, Glyma.20G105800, Glyma.20G106700,
Glyma.20G106800, Glyma.20G109400, Glyma.20G111800, Glyma.20G116000, Glyma.20G116200, Glyma.20G117200, Glyma.20G124800, Glyma.20G125600, Glyma.20G126300, Glyma.20G128200, Glyma.20G128700, Glyma.20G129200, Glyma.20G132700, Glyma.20G133500, Glyma.20G135800, Glyma.20G141300, Glyma.20G144400, Glyma.20G145000, Glyma.20G148600, Glyma.20G150300, Glyma.20G151800, Glyma.20G157000, Glyma.20G157200, Glyma.20G158900, Glyma.20G161500,
Glyma.20G164000, Glyma.20G164200, Glyma.20G165800, Glyma.20G170600, Glyma.20G173400, Glyma.20G174200, Glyma.20G175400, Glyma.20G175500, Glyma.20G176000, Glyma.20G177900, Glyma.20G179000, Glyma.20G180000, Glyma.20G180300, Glyma.20G180400, Glyma.20G180600, Glyma.20G181200, Glyma.20G184000, Glyma.20G185100, Glyma.20G185900, Glyma.20G186500, Glyma.20G188000, Glyma.20G188500, Glyma.20G189600, Glyma.20G191400, Glyma.20G191700,
Glyma.20G194300, Glyma.20G195200, Glyma.20G195600, Glyma.20G196500, Glyma.20G197800, Glyma.20G198000, Glyma.20G201200, Glyma.20G208600, Glyma.20G209700, Glyma.20G209800, Glyma.20G211000, Glyma.20G211400, Glyma.20G211500, Glyma.20G221700, Glyma.20G223100, Glyma.20G223500, Glyma.20G226700, Glyma.20G227800, Glyma.20G228300, Glyma.20G228800, Glyma.20G232100, Glyma.20G235100, Glyma.20G237300, Glyma.20G238400, Glyma.20G243200,
Glyma.20G243600, Glyma.20G244700, Glyma.20G249000, Glyma.20G249100, Glyma.U002100, Glyma.U010100, Glyma.U010500, Glyma.U010600, Glyma.U011600, Glyma.U013800, Glyma.U015500, Glyma.U018000, Glyma.U019400, Glyma.U020700, Glyma.U021300, Glyma.U025200, Glyma.U027600, Glyma.U029500, Glyma.U030500, Glyma.U030600, Glyma.U034200, Glyma.U034300, Glyma.U034600, Glyma.U037800, Glyma.U039200,
Glyma.U039600, Glyma.U044100
